Vibrio_splendidus_S51_bc46__testmultiplegenomes_RAST_fbamodel_SEED_model (TheMEMOLab/SalmonMicrobialGenomeAtlas_SMGA): Reactions with no subsystem (part 2 of 3)
Organism: Vibrio splendidus
317 reactions and 260 genes.

102. isohexadecanoyl-Phosphatidylglycerophosphate phosphohydrolase, EC 3.1.3.27
   H2O + Diisohexadecanoylphosphatidylglycerophosphate -> Phosphate + H+ + Diisohexadecanoylphosphatidylglycerol  (cytosol_0)
   Genes: Vibrio_splendidus_S51_bc46__testmultiplegenomes.RAST.CDS.2484 or Vibrio_splendidus_S51_bc46__testmultiplegenomes.RAST.CDS.4539

103. Lysophospholipase L2 (2-acylglycerophosphotidate, n-C16:1), EC 3.1.1.5
   H2O + 2-hexadec-9-enoyl-sn-glycerol 3-phosphate <-> 2 H+ + Glycerol-3-phosphate + hexadecenoate  (cytosol_0)
   Genes: Vibrio_splendidus_S51_bc46__testmultiplegenomes.RAST.CDS.3823 or Vibrio_splendidus_S51_bc46__testmultiplegenomes.RAST.CDS.3063

104. Phosphatidylglycerol synthase (n-C18:0), EC 2.7.8.5
   Glycerol-3-phosphate + CDP-1,2-dioctadecanoylglycerol <-> CMP + Phosphatidylglycerophosphate dioctadecanoyl  (cytosol_0)
   Genes: Vibrio_splendidus_S51_bc46__testmultiplegenomes.RAST.CDS.1980

105. phosphatidylglycerol phosphate phosphatase (n-C18:0), EC 3.1.3.27
   H2O + Phosphatidylglycerophosphate dioctadecanoyl -> Phosphate + H+ + Phosphatidylglycerol dioctadecanoyl  (cytosol_0)
   Genes: Vibrio_splendidus_S51_bc46__testmultiplegenomes.RAST.CDS.2484 or Vibrio_splendidus_S51_bc46__testmultiplegenomes.RAST.CDS.4539

106. stearoyl-cardiolipin synthase
   2 Phosphatidylglycerol dioctadecanoyl -> Glycerol + Stearoylcardiolipin (B. subtilis)  (cytosol_0)
   Genes: unknown gene

107. glycerol-3-phosphate acyltransferase (C14:0), EC 2.3.1.15
   Glycerol-3-phosphate + Myristoyl-ACP -> ACP + 1-tetradecanoyl-sn-glycerol 3-phosphate  (cytosol_0)
   Genes: Vibrio_splendidus_S51_bc46__testmultiplegenomes.RAST.CDS.3038

108. 1-tetradecanoyl-sn-glycerol 3-phosphate O-acyltransferase (n-C14:0), EC 2.3.1.51
   H+ + Myristoyl-ACP + 1-tetradecanoyl-sn-glycerol 3-phosphate -> ACP + 1,2-ditetradecanoyl-sn-glycerol 3-phosphate  (cytosol_0)
   Genes: Vibrio_splendidus_S51_bc46__testmultiplegenomes.RAST.CDS.2790 or Vibrio_splendidus_S51_bc46__testmultiplegenomes.RAST.CDS.640

109. CDP-diacylglycerol synthetase (n-C14:0), EC 2.7.7.41
   CTP + 1,2-ditetradecanoyl-sn-glycerol 3-phosphate -> PPi + H+ + CDP-1,2-ditetradecanoylglycerol  (cytosol_0)
   Genes: Vibrio_splendidus_S51_bc46__testmultiplegenomes.RAST.CDS.2420

110. Phosphatidylserine syntase (n-C14:0), EC 2.7.8.8
   L-Serine + CDP-1,2-ditetradecanoylglycerol -> CMP + 2 H+ + phosphatidylserine ditetradecanoyl  (cytosol_0)
   Genes: Vibrio_splendidus_S51_bc46__testmultiplegenomes.RAST.CDS.3025

111. Phosphatidylserine decarboxylase (n-C14:0), EC 4.1.1.65
   2 H+ + phosphatidylserine ditetradecanoyl -> CO2 + phosphatidylethanolamine ditetradecanoyl  (cytosol_0)
   Genes: Vibrio_splendidus_S51_bc46__testmultiplegenomes.RAST.CDS.4078 or Vibrio_splendidus_S51_bc46__testmultiplegenomes.RAST.CDS.282

112. Phosphatidylglycerol synthase (n-C14:0), EC 2.7.8.5
   Glycerol-3-phosphate + CDP-1,2-ditetradecanoylglycerol <-> CMP + Phosphatidylglycerophosphate ditetradecanoyl  (cytosol_0)
   Genes: Vibrio_splendidus_S51_bc46__testmultiplegenomes.RAST.CDS.1980

113. phosphatidylglycerol phosphate phosphatase (n-C14:0), EC 3.1.3.27
   H2O + Phosphatidylglycerophosphate ditetradecanoyl -> Phosphate + H+ + Phosphatidylglycerol ditetradecanoyl  (cytosol_0)
   Genes: Vibrio_splendidus_S51_bc46__testmultiplegenomes.RAST.CDS.2484 or Vibrio_splendidus_S51_bc46__testmultiplegenomes.RAST.CDS.4539

114. Lysophospholipase L1 (2-acylglycerophosphotidate, n-C14:0) (periplasm), EC 3.1.1.5
   H2O + 1-tetradecanoyl-sn-glycerol 3-phosphate <-> H+ + Glycerol-3-phosphate + Myristic acid  (cytosol_0)
   Genes: Vibrio_splendidus_S51_bc46__testmultiplegenomes.RAST.CDS.3823 or Vibrio_splendidus_S51_bc46__testmultiplegenomes.RAST.CDS.3063

115. isotetradecanoyl-glycerol-3-phosphate O-acyltransferase, EC 2.3.1.15
   Glycerol-3-phosphate + fa1coa -> CoA + 1-isotetradecanoyl-sn-glycerol 3-phosphate  (cytosol_0)
   Genes: Vibrio_splendidus_S51_bc46__testmultiplegenomes.RAST.CDS.3038

116. myristoyl-glycerol-3-phosphate O-acyltransferase, EC 2.3.1.15
   Glycerol-3-phosphate + Myristoyl-CoA -> CoA + 1-tetradecanoyl-sn-glycerol 3-phosphate  (cytosol_0)
   Genes: Vibrio_splendidus_S51_bc46__testmultiplegenomes.RAST.CDS.3038

117. glycerol-3-phosphate acyltransferase (C18:1), EC 2.3.1.15
   2 H+ + Glycerol-3-phosphate + Octadecenoyl-ACP -> ACP + 1-octadec-11-enoyl-sn-glycerol 3-phosphate  (cytosol_0)
   Genes: Vibrio_splendidus_S51_bc46__testmultiplegenomes.RAST.CDS.3038

118. 1-octadec-7-enoyl-sn-glycerol 3-phosphate O-acyltransferase (n-C18:1), EC 2.3.1.51
   H+ + Octadecenoyl-ACP + 1-octadec-11-enoyl-sn-glycerol 3-phosphate -> ACP + 1,2-dioctadec-11-enoyl-sn-glycerol 3-phosphate  (cytosol_0)
   Genes: Vibrio_splendidus_S51_bc46__testmultiplegenomes.RAST.CDS.2790 or Vibrio_splendidus_S51_bc46__testmultiplegenomes.RAST.CDS.640

119. diacylglycerol kinase (n-C18:1), EC 2.7.1.107
   ATP + 1,2-Diacyl-sn-glycerol dioctadec-11-enoyl <-> ADP + 1,2-dioctadec-11-enoyl-sn-glycerol 3-phosphate  (cytosol_0)
   Genes: Vibrio_splendidus_S51_bc46__testmultiplegenomes.RAST.CDS.3037 or Vibrio_splendidus_S51_bc46__testmultiplegenomes.RAST.CDS.174

120. CDP-diacylglycerol synthetase (n-C18:1), EC 2.7.7.41
   CTP + 1,2-dioctadec-11-enoyl-sn-glycerol 3-phosphate -> PPi + H+ + CDP-1,2-dioctadec-11-enoylglycerol  (cytosol_0)
   Genes: Vibrio_splendidus_S51_bc46__testmultiplegenomes.RAST.CDS.2420

121. Phosphatidylserine syntase (n-C18:1), EC 2.7.8.8
   L-Serine + CDP-1,2-dioctadec-11-enoylglycerol -> CMP + 2 H+ + phosphatidylserine dioctadec-11-enoyl  (cytosol_0)
   Genes: Vibrio_splendidus_S51_bc46__testmultiplegenomes.RAST.CDS.3025

122. Phosphatidylserine decarboxylase (n-C18:1), EC 4.1.1.65
   2 H+ + phosphatidylserine dioctadec-11-enoyl -> CO2 + phosphatidylethanolamine dioctadec-11-enoyl  (cytosol_0)
   Genes: Vibrio_splendidus_S51_bc46__testmultiplegenomes.RAST.CDS.4078 or Vibrio_splendidus_S51_bc46__testmultiplegenomes.RAST.CDS.282

123. Phosphatidylglycerol synthase (n-C14:1), EC 2.7.8.5
   Glycerol-3-phosphate + CDP-1,2-ditetradec-7-enoylglycerol <-> CMP + Phosphatidylglycerophosphate ditetradec-7-enoyl  (cytosol_0)
   Genes: Vibrio_splendidus_S51_bc46__testmultiplegenomes.RAST.CDS.1980

124. phosphatidylglycerol phosphate phosphatase (n-C14:1), EC 3.1.3.27
   H2O + Phosphatidylglycerophosphate ditetradec-7-enoyl -> Phosphate + H+ + Phosphatidylglycerol ditetradec-7-enoyl  (cytosol_0)
   Genes: Vibrio_splendidus_S51_bc46__testmultiplegenomes.RAST.CDS.2484 or Vibrio_splendidus_S51_bc46__testmultiplegenomes.RAST.CDS.4539

125. Lysophospholipase L2 (2-acylglycerophosphotidate, n-C14:0), EC 3.1.1.5
   H2O + 2-tetradecanoyl-sn-glycerol 3-phosphate <-> 2 H+ + Glycerol-3-phosphate + Myristic acid  (cytosol_0)
   Genes: Vibrio_splendidus_S51_bc46__testmultiplegenomes.RAST.CDS.3823 or Vibrio_splendidus_S51_bc46__testmultiplegenomes.RAST.CDS.3063

126. Glycerophosphodiester phosphodiesterase (Glycerophosphoserine), EC 3.1.4.46
   H2O + Glycerophosphoserine <-> L-Serine + H+ + Glycerol-3-phosphate  (cytosol_0)
   Genes: Vibrio_splendidus_S51_bc46__testmultiplegenomes.RAST.CDS.4576 or Vibrio_splendidus_S51_bc46__testmultiplegenomes.RAST.CDS.4517

127. isohexadecanoyl-CDPdiacylglycerol-serine O-phosphatidyltransferase, EC 2.7.8.8
   L-Serine + CDP-1,2-diisohexadecanoylglycerol -> CMP + 2 H+ + Diisohexadecanoylphosphatidylserine  (cytosol_0)
   Genes: Vibrio_splendidus_S51_bc46__testmultiplegenomes.RAST.CDS.3025

128. isohexadecanoyl-phosphatidylserine decarboxylase, EC 4.1.1.65
   2 H+ + Diisohexadecanoylphosphatidylserine -> CO2 + Diisohexadecanoylphosphatidylethanolamine  (cytosol_0)
   Genes: Vibrio_splendidus_S51_bc46__testmultiplegenomes.RAST.CDS.282 or Vibrio_splendidus_S51_bc46__testmultiplegenomes.RAST.CDS.4078

129. isotetradecanoyl-CDPdiacylglycerol-serine O-phosphatidyltransferase, EC 2.7.8.8
   L-Serine + CDP-1,2-diisotetradecanoylglycerol -> CMP + 2 H+ + Diisotetradecanoylphosphatidylserine  (cytosol_0)
   Genes: Vibrio_splendidus_S51_bc46__testmultiplegenomes.RAST.CDS.3025

130. isotetradecanoyl-phosphatidylserine decarboxylase, EC 4.1.1.65
   2 H+ + Diisotetradecanoylphosphatidylserine -> CO2 + Diisotetradecanoylphosphatidylethanolamine  (cytosol_0)
   Genes: Vibrio_splendidus_S51_bc46__testmultiplegenomes.RAST.CDS.282 or Vibrio_splendidus_S51_bc46__testmultiplegenomes.RAST.CDS.4078

131. Phosphatidylserine syntase (n-C16:1), EC 2.7.8.8
   L-Serine + CDP-1,2-dihexadec-9-enoylglycerol -> CMP + 2 H+ + phosphatidylserine dihexadec-9-enoyl  (cytosol_0)
   Genes: Vibrio_splendidus_S51_bc46__testmultiplegenomes.RAST.CDS.3025

132. Phosphatidylserine decarboxylase (n-C16:1), EC 4.1.1.65
   2 H+ + phosphatidylserine dihexadec-9-enoyl -> CO2 + phosphatidylethanolamine dihexadec-9enoyl  (cytosol_0)
   Genes: Vibrio_splendidus_S51_bc46__testmultiplegenomes.RAST.CDS.4078 or Vibrio_splendidus_S51_bc46__testmultiplegenomes.RAST.CDS.282

133. anteisopentadecanoyl-CDPdiacylglycerol-serine O-phosphatidyltransferase, EC 2.7.8.8
   L-Serine + CDP-1,2-dianteisopentadecanoylglycerol -> CMP + 2 H+ + Dianteisopentadecanoylphosphatidylserine  (cytosol_0)
   Genes: Vibrio_splendidus_S51_bc46__testmultiplegenomes.RAST.CDS.3025

134. anteisopentadecanoyl-phosphatidylserine decarboxylase, EC 4.1.1.65
   2 H+ + Dianteisopentadecanoylphosphatidylserine -> CO2 + Dianteisopentadecanoylphosphatidylethanolamine  (cytosol_0)
   Genes: Vibrio_splendidus_S51_bc46__testmultiplegenomes.RAST.CDS.282 or Vibrio_splendidus_S51_bc46__testmultiplegenomes.RAST.CDS.4078

135. anteisoheptadecanoyl-CDPdiacylglycerol-serine O-phosphatidyltransferase, EC 2.7.8.8
   L-Serine + CDP-1,2-dianteisoheptadecanoylglycerol -> CMP + 2 H+ + Dianteisoheptadecanoylphosphatidylserine  (cytosol_0)
   Genes: Vibrio_splendidus_S51_bc46__testmultiplegenomes.RAST.CDS.3025

136. anteisoheptadecanoyl-phosphatidylserine decarboxylase, EC 4.1.1.65
   2 H+ + Dianteisoheptadecanoylphosphatidylserine -> CO2 + Dianteisoheptadecanoylphosphatidylethanolamine  (cytosol_0)
   Genes: Vibrio_splendidus_S51_bc46__testmultiplegenomes.RAST.CDS.282 or Vibrio_splendidus_S51_bc46__testmultiplegenomes.RAST.CDS.4078

137. Phosphatidylserine syntase (n-C18:0), EC 2.7.8.8
   L-Serine + CDP-1,2-dioctadecanoylglycerol -> CMP + 2 H+ + phosphatidylserine dioctadecanoyl  (cytosol_0)
   Genes: Vibrio_splendidus_S51_bc46__testmultiplegenomes.RAST.CDS.3025

138. Phosphatidylserine decarboxylase (n-C18:0), EC 4.1.1.65
   2 H+ + phosphatidylserine dioctadecanoyl -> CO2 + phosphatidylethanolamine dioctadecanoyl  (cytosol_0)
   Genes: Vibrio_splendidus_S51_bc46__testmultiplegenomes.RAST.CDS.282 or Vibrio_splendidus_S51_bc46__testmultiplegenomes.RAST.CDS.4078

139. Phosphatidylserine syntase (n-C12:0), EC 2.7.8.8
   L-Serine + CDP-1,2-didodecanoylglycerol -> CMP + 2 H+ + phosphatidylserine didodecanoyl  (cytosol_0)
   Genes: Vibrio_splendidus_S51_bc46__testmultiplegenomes.RAST.CDS.3025

140. Phosphatidylserine decarboxylase (n-C12:0), EC 4.1.1.65
   2 H+ + phosphatidylserine didodecanoyl -> CO2 + phosphatidylethanolamine didodecanoyl  (cytosol_0)
   Genes: Vibrio_splendidus_S51_bc46__testmultiplegenomes.RAST.CDS.282 or Vibrio_splendidus_S51_bc46__testmultiplegenomes.RAST.CDS.4078

141. isopentadecanoyl-CDPdiacylglycerol-serine O-phosphatidyltransferase, EC 2.7.8.8
   L-Serine + CDP-1,2-diisopentadecanoylglycerol -> CMP + 2 H+ + Diisopentadecanoylphosphatidylserine  (cytosol_0)
   Genes: Vibrio_splendidus_S51_bc46__testmultiplegenomes.RAST.CDS.3025

142. isopentadecanoyl-phosphatidylserine decarboxylase, EC 4.1.1.65
   2 H+ + Diisopentadecanoylphosphatidylserine -> CO2 + Diisopentadecanoylphosphatidylethanolamine  (cytosol_0)
   Genes: Vibrio_splendidus_S51_bc46__testmultiplegenomes.RAST.CDS.282 or Vibrio_splendidus_S51_bc46__testmultiplegenomes.RAST.CDS.4078

143. isoheptadecanoyl-CDPdiacylglycerol-serine O-phosphatidyltransferase, EC 2.7.8.8
   L-Serine + CDP-1,2-diisoheptadecanoylglycerol -> CMP + 2 H+ + Diisoheptadecanoylphosphatidylserine  (cytosol_0)
   Genes: Vibrio_splendidus_S51_bc46__testmultiplegenomes.RAST.CDS.3025

144. isoheptadecanoyl-phosphatidylserine decarboxylase, EC 4.1.1.65
   2 H+ + Diisoheptadecanoylphosphatidylserine -> CO2 + Diisoheptadecanoylphosphatidylethanolamine  (cytosol_0)
   Genes: Vibrio_splendidus_S51_bc46__testmultiplegenomes.RAST.CDS.4078 or Vibrio_splendidus_S51_bc46__testmultiplegenomes.RAST.CDS.282

145. Phosphatidylserine syntase (n-C14:1), EC 2.7.8.8
   L-Serine + CDP-1,2-ditetradec-7-enoylglycerol -> CMP + 2 H+ + phosphatidylserine ditetradec-7-enoyl  (cytosol_0)
   Genes: Vibrio_splendidus_S51_bc46__testmultiplegenomes.RAST.CDS.3025

146. Phosphatidylserine decarboxylase (n-C14:1), EC 4.1.1.65
   2 H+ + phosphatidylserine ditetradec-7-enoyl -> CO2 + phosphatidylethanolamine ditetradec-7-enoyl  (cytosol_0)
   Genes: Vibrio_splendidus_S51_bc46__testmultiplegenomes.RAST.CDS.4078 or Vibrio_splendidus_S51_bc46__testmultiplegenomes.RAST.CDS.282

147. Phosphatidylserine syntase (n-C16:0), EC 2.7.8.8
   L-Serine + CDP-1,2-dihexadecanoylglycerol -> CMP + 2 H+ + phosphatidylserine dihexadecanoyl  (cytosol_0)
   Genes: Vibrio_splendidus_S51_bc46__testmultiplegenomes.RAST.CDS.3025

148. Phosphatidylserine decarboxylase (n-C16:0), EC 4.1.1.65
   2 H+ + phosphatidylserine dihexadecanoyl -> CO2 + phosphatidylethanolamine dihexadecanoyl  (cytosol_0)
   Genes: Vibrio_splendidus_S51_bc46__testmultiplegenomes.RAST.CDS.4078 or Vibrio_splendidus_S51_bc46__testmultiplegenomes.RAST.CDS.282

149. anteisoheptadecanoyl-glycerol-3-phosphate O-acyltransferase, EC 2.3.1.15
   Glycerol-3-phosphate + fa12coa -> CoA + 1-anteisoheptadecanoyl-sn-glycerol 3-phosphate  (cytosol_0)
   Genes: Vibrio_splendidus_S51_bc46__testmultiplegenomes.RAST.CDS.3038

150. glycerol 3 phosphate acyl coa acyltransferase 16 0, EC 2.3.1.15
   H+ + Glycerol-3-phosphate + Palmitoyl-CoA -> CoA + 1-hexadecanoyl-sn-glycerol 3-phosphate  (cytosol_0)
   Genes: Vibrio_splendidus_S51_bc46__testmultiplegenomes.RAST.CDS.3038

151. anteisoheptadecanoyl-CDPdiacylglycerol:sn-glycerol-3-phosphate 3-phosphatidyltransferase, EC 2.7.8.5
   Glycerol-3-phosphate + CDP-1,2-dianteisoheptadecanoylglycerol <-> CMP + Dianteisoheptadecanoylphosphatidylglycerophosphate  (cytosol_0)
   Genes: Vibrio_splendidus_S51_bc46__testmultiplegenomes.RAST.CDS.1980

152. anteisoheptadecanoyl-Phosphatidylglycerophosphate phosphohydrolase, EC 3.1.3.27
   H2O + Dianteisoheptadecanoylphosphatidylglycerophosphate -> Phosphate + H+ + Dianteisoheptadecanoylphosphatidylglycerol  (cytosol_0)
   Genes: Vibrio_splendidus_S51_bc46__testmultiplegenomes.RAST.CDS.2484 or Vibrio_splendidus_S51_bc46__testmultiplegenomes.RAST.CDS.4539

153. isoheptadecanoyl-CDPdiacylglycerol:sn-glycerol-3-phosphate 3-phosphatidyltransferase, EC 2.7.8.5
   Glycerol-3-phosphate + CDP-1,2-diisoheptadecanoylglycerol <-> CMP + Diisoheptadecanoylphosphatidylglycerophosphate  (cytosol_0)
   Genes: Vibrio_splendidus_S51_bc46__testmultiplegenomes.RAST.CDS.1980

154. isoheptadecanoyl-Phosphatidylglycerophosphate phosphohydrolase, EC 3.1.3.27
   H2O + Diisoheptadecanoylphosphatidylglycerophosphate -> Phosphate + H+ + Diisoheptadecanoylphosphatidylglycerol  (cytosol_0)
   Genes: Vibrio_splendidus_S51_bc46__testmultiplegenomes.RAST.CDS.2484 or Vibrio_splendidus_S51_bc46__testmultiplegenomes.RAST.CDS.4539

155. Lysophospholipase L1 (2-acylglycerophosphotidate, n-C16:1) (periplasm), EC 3.1.1.5
   H2O + 1-hexadec-9-enoyl-sn-glycerol 3-phosphate <-> 2 H+ + Glycerol-3-phosphate + hexadecenoate  (cytosol_0)
   Genes: Vibrio_splendidus_S51_bc46__testmultiplegenomes.RAST.CDS.3823 or Vibrio_splendidus_S51_bc46__testmultiplegenomes.RAST.CDS.3063

156. isotetradecanoyl-CDPdiacylglycerol:sn-glycerol-3-phosphate 3-phosphatidyltransferase, EC 2.7.8.5
   Glycerol-3-phosphate + CDP-1,2-diisotetradecanoylglycerol <-> CMP + Diisotetradecanoylphosphatidylglycerophosphate  (cytosol_0)
   Genes: Vibrio_splendidus_S51_bc46__testmultiplegenomes.RAST.CDS.1980

157. isotetradecanoyl-Phosphatidylglycerophosphate phosphohydrolase, EC 3.1.3.27
   H2O + Diisotetradecanoylphosphatidylglycerophosphate -> Phosphate + H+ + Diisotetradecanoylphosphatidylglycerol  (cytosol_0)
   Genes: Vibrio_splendidus_S51_bc46__testmultiplegenomes.RAST.CDS.2484 or Vibrio_splendidus_S51_bc46__testmultiplegenomes.RAST.CDS.4539

158. Phosphatidylglycerol synthase (n-C12:0), EC 2.7.8.5
   Glycerol-3-phosphate + CDP-1,2-didodecanoylglycerol <-> CMP + Phosphatidylglycerophosphate didodecanoyl  (cytosol_0)
   Genes: Vibrio_splendidus_S51_bc46__testmultiplegenomes.RAST.CDS.1980

159. phosphatidylglycerol phosphate phosphatase (n-C14:0), EC 3.1.3.27
   H2O + Phosphatidylglycerophosphate didodecanoyl -> Phosphate + H+ + Phosphatidylglycerol didodecanoyl  (cytosol_0)
   Genes: Vibrio_splendidus_S51_bc46__testmultiplegenomes.RAST.CDS.2484 or Vibrio_splendidus_S51_bc46__testmultiplegenomes.RAST.CDS.4539

160. Phosphatidylglycerol synthase (n-C16:1), EC 2.7.8.5
   Glycerol-3-phosphate + CDP-1,2-dihexadec-9-enoylglycerol <-> CMP + Phosphatidylglycerophosphate dihexadec-9-enoyl  (cytosol_0)
   Genes: Vibrio_splendidus_S51_bc46__testmultiplegenomes.RAST.CDS.1980

161. phosphatidylglycerol phosphate phosphatase (n-C16:1), EC 3.1.3.27
   H2O + Phosphatidylglycerophosphate dihexadec-9-enoyl -> Phosphate + H+ + Phosphatidylglycerol dihexadec-9-enoyl  (cytosol_0)
   Genes: Vibrio_splendidus_S51_bc46__testmultiplegenomes.RAST.CDS.2484 or Vibrio_splendidus_S51_bc46__testmultiplegenomes.RAST.CDS.4539

162. Lysophospholipase L1 (2-acylglycerophosphoglycerol, n-C16:1) (periplasm), EC 3.1.1.5
   H2O + 1-Acyl-sn-glycero-3-phosphoglycerol hexadec-9-enoyl <-> H+ + Glycerophosphoglycerol + hexadecenoate  (cytosol_0)
   Genes: Vibrio_splendidus_S51_bc46__testmultiplegenomes.RAST.CDS.3823 or Vibrio_splendidus_S51_bc46__testmultiplegenomes.RAST.CDS.3063

163. Glycerophosphodiester phosphodiesterase (Glycerophosphoglycerol), EC 3.1.4.46
   H2O + Glycerophosphoglycerol -> H+ + Glycerol-3-phosphate + Glycerol  (cytosol_0)
   Genes: Vibrio_splendidus_S51_bc46__testmultiplegenomes.RAST.CDS.4517 or Vibrio_splendidus_S51_bc46__testmultiplegenomes.RAST.CDS.4576

164. Lysophospholipase L2 (2-acylglycerophosphoglycerol, n-C12:0), EC 3.1.1.5
   H2O + 2-Acyl-sn-glycero-3-phosphoglycerol dodecanoyl <-> H+ + ddca + Glycerophosphoglycerol  (cytosol_0)
   Genes: Vibrio_splendidus_S51_bc46__testmultiplegenomes.RAST.CDS.3823 or Vibrio_splendidus_S51_bc46__testmultiplegenomes.RAST.CDS.3063

165. Lysophospholipase L1 (2-acylglycerophosphoethanolamine, n-C12:0) (periplasm), EC 3.1.1.5
   H2O + 1-Acyl-sn-glycero-3-phosphoethanolamine dodecanoyl <-> H+ + Glycerophosphoethanolamine + ddca  (cytosol_0)
   Genes: Vibrio_splendidus_S51_bc46__testmultiplegenomes.RAST.CDS.3823 or Vibrio_splendidus_S51_bc46__testmultiplegenomes.RAST.CDS.3063

166. Lysophospholipase L2 (2-acylglycerophosphoethanolamine, n-C18:1), EC 3.1.1.5
   H2O + 2-Acyl-sn-glycero-3-phosphoethanolamine octadec-11-enoyl <-> H+ + Glycerophosphoethanolamine + octadecenoate  (cytosol_0)
   Genes: Vibrio_splendidus_S51_bc46__testmultiplegenomes.RAST.CDS.3823 or Vibrio_splendidus_S51_bc46__testmultiplegenomes.RAST.CDS.3063

167. Lysophospholipase L2 (2-acylglycerophosphoethanolamine, n-C18:0), EC 3.1.1.5
   H2O + 2-Acyl-sn-glycero-3-phosphoethanolamine (n-C18:0) <-> H+ + Glycerophosphoethanolamine + ocdca  (cytosol_0)
   Genes: Vibrio_splendidus_S51_bc46__testmultiplegenomes.RAST.CDS.3823 or Vibrio_splendidus_S51_bc46__testmultiplegenomes.RAST.CDS.3063

168. Lysophospholipase L1 (2-acylglycerophosphoethanolamine, n-C14:0) (periplasm), EC 3.1.1.5
   H2O + 1-Acyl-sn-glycero-3-phosphoethanolamine tetradecanoyl <-> H+ + Glycerophosphoethanolamine + Myristic acid  (cytosol_0)
   Genes: Vibrio_splendidus_S51_bc46__testmultiplegenomes.RAST.CDS.3823 or Vibrio_splendidus_S51_bc46__testmultiplegenomes.RAST.CDS.3063

169. Lysophospholipase L1 (2-acylglycerophosphoethanolamine, n-C16:0) (periplasm), EC 3.1.1.5
   H2O + 1-Acyl-sn-glycero-3-phosphoethanolamine hexadecanoyl <-> H+ + Palmitate + Glycerophosphoethanolamine  (cytosol_0)
   Genes: Vibrio_splendidus_S51_bc46__testmultiplegenomes.RAST.CDS.3823 or Vibrio_splendidus_S51_bc46__testmultiplegenomes.RAST.CDS.3063

170. Lysophospholipase L1 (2-acylglycerophosphoglycerol, n-C16:0) (periplasm), EC 3.1.1.5
   H2O + 1-Acyl-sn-glycero-3-phosphoglycerol hexadecanoyl <-> H+ + Palmitate + Glycerophosphoglycerol  (cytosol_0)
   Genes: Vibrio_splendidus_S51_bc46__testmultiplegenomes.RAST.CDS.3823 or Vibrio_splendidus_S51_bc46__testmultiplegenomes.RAST.CDS.3063

171. Lysophospholipase L1 (2-acylglycerophosphoglycerol, n-C18:0) (periplasm), EC 3.1.1.5
   H2O + 1-Acyl-sn-glycero-3-phosphoglycerol octadecanoyl <-> H+ + ocdca + Glycerophosphoglycerol  (cytosol_0)
   Genes: Vibrio_splendidus_S51_bc46__testmultiplegenomes.RAST.CDS.3823 or Vibrio_splendidus_S51_bc46__testmultiplegenomes.RAST.CDS.3063

172. 2-acyl-glycerophospho-ethanolamine acyltransferase (n-C18:0), EC 2.3.1.40
   ATP + ocdca + 2-Acyl-sn-glycero-3-phosphoethanolamine (n-C18:0) -> PPi + AMP + H+ + phosphatidylethanolamine dioctadecanoyl  (cytosol_0)
   Genes: Vibrio_splendidus_S51_bc46__testmultiplegenomes.RAST.CDS.906

173. 2-acyl-glycerophospho-glycerol acyltransferase (n-C18:0), EC 2.3.1.40
   ATP + ocdca + 2-Acyl-sn-glycero-3-phosphoglycerol octadecanoyl -> PPi + AMP + H+ + Phosphatidylglycerol dioctadecanoyl  (cytosol_0)
   Genes: Vibrio_splendidus_S51_bc46__testmultiplegenomes.RAST.CDS.906

174. Lysophospholipase L2 (2-acylglycerophosphoglycerol, n-C18:0), EC 3.1.1.5
   H2O + 2-Acyl-sn-glycero-3-phosphoglycerol octadecanoyl <-> H+ + ocdca + Glycerophosphoglycerol  (cytosol_0)
   Genes: Vibrio_splendidus_S51_bc46__testmultiplegenomes.RAST.CDS.3823 or Vibrio_splendidus_S51_bc46__testmultiplegenomes.RAST.CDS.3063

175. Phospholipase A1 (phosphatidate, n-C18:0) (periplasm), EC 3.1.1.32
   ocdca + 2-octadecanoyl-sn-glycerol 3-phosphate + H+ -> H2O + 1,2-dioctadecanoyl-sn-glycerol 3-phosphate  (cytosol_0)
   Genes: unknown gene

176. CDP-diacylglycerol synthetase (n-C18:0), EC 2.7.7.41
   CTP + 1,2-dioctadecanoyl-sn-glycerol 3-phosphate -> PPi + H+ + CDP-1,2-dioctadecanoylglycerol  (cytosol_0)
   Genes: Vibrio_splendidus_S51_bc46__testmultiplegenomes.RAST.CDS.2420

177. Lysophospholipase L1 (2-acylglycerophosphoglycerol, n-C14:1) (periplasm), EC 3.1.1.5
   H2O + 1-Acyl-sn-glycero-3-phosphoglycerol tetradec-7-enoyl <-> H+ + Glycerophosphoglycerol + tetradecenoate  (cytosol_0)
   Genes: Vibrio_splendidus_S51_bc46__testmultiplegenomes.RAST.CDS.3823 or Vibrio_splendidus_S51_bc46__testmultiplegenomes.RAST.CDS.3063

178. Lysophospholipase L2 (2-acylglycerophosphoglycerol, n-C14:0), EC 3.1.1.5
   H2O + 2-Acyl-sn-glycero-3-phosphoglycerol tetradecanoyl <-> H+ + Glycerophosphoglycerol + Myristic acid  (cytosol_0)
   Genes: Vibrio_splendidus_S51_bc46__testmultiplegenomes.RAST.CDS.3823 or Vibrio_splendidus_S51_bc46__testmultiplegenomes.RAST.CDS.3063

179. Lysophospholipase L2 (2-acylglycerophosphoglycerol, n-C18:1), EC 3.1.1.5
   H2O + 2-Acyl-sn-glycero-3-phosphoglycerol octadec-11-enoyl <-> H+ + Glycerophosphoglycerol + octadecenoate  (cytosol_0)
   Genes: Vibrio_splendidus_S51_bc46__testmultiplegenomes.RAST.CDS.3823 or Vibrio_splendidus_S51_bc46__testmultiplegenomes.RAST.CDS.3063

180. Lysophospholipase L1 (2-acylglycerophosphoglycerol, n-C12:0) (periplasm), EC 3.1.1.5
   H2O + 1-Acyl-sn-glycero-3-phosphoglycerol dodecanoyl <-> H+ + ddca + Glycerophosphoglycerol  (cytosol_0)
   Genes: Vibrio_splendidus_S51_bc46__testmultiplegenomes.RAST.CDS.3823 or Vibrio_splendidus_S51_bc46__testmultiplegenomes.RAST.CDS.3063

181. Lysophospholipase L1 (2-acylglycerophosphoglycerol, n-C14:0) (periplasm), EC 3.1.1.5
   H2O + 1-Acyl-sn-glycero-3-phosphoglycerol tetradecanoyl <-> H+ + Glycerophosphoglycerol + Myristic acid  (cytosol_0)
   Genes: Vibrio_splendidus_S51_bc46__testmultiplegenomes.RAST.CDS.3823 or Vibrio_splendidus_S51_bc46__testmultiplegenomes.RAST.CDS.3063

182. Lysophospholipase L1 (2-acylglycerophosphoglycerol, n-C18:1) (periplasm), EC 3.1.1.5
   H2O + 1-Acyl-sn-glycero-3-phosphoglycerol octadec-11-enoyl <-> H+ + Glycerophosphoglycerol + octadecenoate  (cytosol_0)
   Genes: Vibrio_splendidus_S51_bc46__testmultiplegenomes.RAST.CDS.3823 or Vibrio_splendidus_S51_bc46__testmultiplegenomes.RAST.CDS.3063

183. Lysophospholipase L2 (2-acylglycerophosphoglycerol, n-C16:1), EC 3.1.1.5
   H2O + 2-Acyl-sn-glycero-3-phosphoglycerol hexadec-9-enoyl <-> H+ + Glycerophosphoglycerol + hexadecenoate  (cytosol_0)
   Genes: Vibrio_splendidus_S51_bc46__testmultiplegenomes.RAST.CDS.3823 or Vibrio_splendidus_S51_bc46__testmultiplegenomes.RAST.CDS.3063

184. 2-acyl-glycerophospho-glycerol acyltransferase (n-C16:1), EC 2.3.1.40
   ATP + hexadecenoate + 2-Acyl-sn-glycero-3-phosphoglycerol hexadec-9-enoyl -> PPi + AMP + H+ + Phosphatidylglycerol dihexadec-9-enoyl  (cytosol_0)
   Genes: Vibrio_splendidus_S51_bc46__testmultiplegenomes.RAST.CDS.906

185. fatty-acid--CoA ligase (hexadecenoate), peroxisomal
   ATP + CoA + hexadecenoate -> PPi + AMP + Hexadecenoyl-CoA  (cytosol_0)
   Genes: Vibrio_splendidus_S51_bc46__testmultiplegenomes.RAST.CDS.2550 or Vibrio_splendidus_S51_bc46__testmultiplegenomes.RAST.CDS.3379 or Vibrio_splendidus_S51_bc46__testmultiplegenomes.RAST.CDS.396 or Vibrio_splendidus_S51_bc46__testmultiplegenomes.RAST.CDS.2293

186. Lysophospholipase L2 (2-acylglycerophosphoethanolamine, n-C16:1), EC 3.1.1.5
   H2O + 2-Acyl-sn-glycero-3-phosphoethanolamine hexadec-9-enoyl <-> H+ + Glycerophosphoethanolamine + hexadecenoate  (cytosol_0)
   Genes: Vibrio_splendidus_S51_bc46__testmultiplegenomes.RAST.CDS.3823 or Vibrio_splendidus_S51_bc46__testmultiplegenomes.RAST.CDS.3063

187. Lysophospholipase L1 (2-acylglycerophosphoethanolamine, n-C14:1) (periplasm), EC 3.1.1.5
   H2O + 1-Acyl-sn-glycero-3-phosphoethanolamine tetradec-7-enoyl <-> H+ + Glycerophosphoethanolamine + tetradecenoate  (cytosol_0)
   Genes: Vibrio_splendidus_S51_bc46__testmultiplegenomes.RAST.CDS.3823 or Vibrio_splendidus_S51_bc46__testmultiplegenomes.RAST.CDS.3063

188. 2-acyl-glycerophospho-ethanolamine acyltransferase (n-C14:1), EC 2.3.1.40
   ATP + tetradecenoate + 2-Acyl-sn-glycero-3-phosphoethanolamine tetradec-7-enoyl -> PPi + AMP + H+ + phosphatidylethanolamine ditetradec-7-enoyl  (cytosol_0)
   Genes: Vibrio_splendidus_S51_bc46__testmultiplegenomes.RAST.CDS.906

189. 2-acyl-glycerophospho-glycerol acyltransferase (n-C18:1), EC 2.3.1.40
   ATP + octadecenoate + 2-Acyl-sn-glycero-3-phosphoglycerol octadec-11-enoyl -> PPi + AMP + H+ + Phosphatidylglycerol dioctadec-11-enoyl  (cytosol_0)
   Genes: Vibrio_splendidus_S51_bc46__testmultiplegenomes.RAST.CDS.906

190. 2-acyl-glycerophospho-ethanolamine acyltransferase (n-C18:1), EC 2.3.1.40
   ATP + octadecenoate + 2-Acyl-sn-glycero-3-phosphoethanolamine octadec-11-enoyl -> PPi + AMP + H+ + phosphatidylethanolamine dioctadec-11-enoyl  (cytosol_0)
   Genes: Vibrio_splendidus_S51_bc46__testmultiplegenomes.RAST.CDS.906

191. fatty-acid--CoA ligase (octadecenoate)
   ATP + CoA + octadecenoate -> PPi + AMP + Octadecenoyl-CoA  (cytosol_0)
   Genes: Vibrio_splendidus_S51_bc46__testmultiplegenomes.RAST.CDS.2550 or Vibrio_splendidus_S51_bc46__testmultiplegenomes.RAST.CDS.396 or Vibrio_splendidus_S51_bc46__testmultiplegenomes.RAST.CDS.3379 or Vibrio_splendidus_S51_bc46__testmultiplegenomes.RAST.CDS.2293

192. DNA replication
   -> DNA replication  (cytosol_0)
   Genes: (Vibrio_splendidus_S51_bc46__testmultiplegenomes.RAST.CDS.2399 or Vibrio_splendidus_S51_bc46__testmultiplegenomes.RAST.CDS.1841) or (Vibrio_splendidus_S51_bc46__testmultiplegenomes.RAST.CDS.1 and Vibrio_splendidus_S51_bc46__testmultiplegenomes.RAST.CDS.2410 and Vibrio_splendidus_S51_bc46__testmultiplegenomes.RAST.CDS.1962 and Vibrio_splendidus_S51_bc46__testmultiplegenomes.RAST.CDS.2945 and Vibrio_splendidus_S51_bc46__testmultiplegenomes.RAST.CDS.2155 and Vibrio_splendidus_S51_bc46__testmultiplegenomes.RAST.CDS.725 and Vibrio_splendidus_S51_bc46__testmultiplegenomes.RAST.CDS.2097 and Vibrio_splendidus_S51_bc46__testmultiplegenomes.RAST.CDS.4 and Vibrio_splendidus_S51_bc46__testmultiplegenomes.RAST.CDS.2 and Vibrio_splendidus_S51_bc46__testmultiplegenomes.RAST.CDS.2259 and (Vibrio_splendidus_S51_bc46__testmultiplegenomes.RAST.CDS.331 or Vibrio_splendidus_S51_bc46__testmultiplegenomes.RAST.CDS.5058)) or Vibrio_splendidus_S51_bc46__testmultiplegenomes.RAST.CDS.1984 or Vibrio_splendidus_S51_bc46__testmultiplegenomes.RAST.CDS.2570 or Vibrio_splendidus_S51_bc46__testmultiplegenomes.RAST.CDS.2778 or Vibrio_splendidus_S51_bc46__testmultiplegenomes.RAST.CDS.418

193. Sulfate adenyltransferase
   H2O + ATP + GTP + Sulfate -> Phosphate + PPi + GDP + H+ + APS  (cytosol_0)
   Genes: Vibrio_splendidus_S51_bc46__testmultiplegenomes.RAST.CDS.2835 and Vibrio_splendidus_S51_bc46__testmultiplegenomes.RAST.CDS.2834

194. O-Succinylbenzoyl-CoA 1,4-dihydroxy-2-naphthoate-lyase, EC 4.1.3.36
   Succinylbenzoyl-CoA -> CoA + 1-4-Dihydroxy-2-naphthoate  (cytosol_0)
   Genes: Vibrio_splendidus_S51_bc46__testmultiplegenomes.RAST.CDS.901

195. 12-methyl-3-hydroxy-tetra-decanoyl-ACP hydro-lyase, EC 4.2.1.0
   12-methyl-3-hydroxy-tetra-decanoyl-ACP <-> H2O + 12-methyl-trans-tetra-dec-2-enoyl-ACP  (cytosol_0)
   Genes: Vibrio_splendidus_S51_bc46__testmultiplegenomes.RAST.CDS.1689

196. Lactose galactohydrolase, EC 3.2.1.108, 3.2.1.23
   H2O + LACT <-> D-Glucose + Galactose  (cytosol_0)
   Genes: Vibrio_splendidus_S51_bc46__testmultiplegenomes.RAST.CDS.4363 or Vibrio_splendidus_S51_bc46__testmultiplegenomes.RAST.CDS.2519

197. Amylomaltase (maltohexaose), EC 2.4.1.25
   Maltose + Maltohexaose <-> D-Glucose + Maltoheptaose  (cytosol_0)
   Genes: Vibrio_splendidus_S51_bc46__testmultiplegenomes.RAST.CDS.3978

198. P1 P5 bis5 adenosylpentaphosphate nucleotidohydrolase ATP forming, EC 3.6.1.61
   H2O + Bis(5'-adenosyl) pentaphosphate <-> ATP + ADP  (cytosol_0)
   Genes: Vibrio_splendidus_S51_bc46__testmultiplegenomes.RAST.CDS.377

199. 8-methyl-3-hydroxy-decanoyl-ACP hydro-lyase, EC 4.2.1.0
   8-methyl-3-hydroxy-decanoyl-ACP <-> H2O + 8-methyl-trans-dec-2-enoyl-ACP  (cytosol_0)
   Genes: Vibrio_splendidus_S51_bc46__testmultiplegenomes.RAST.CDS.1689

200. Methyltransferase, EC 2.1.1.-
   S-Adenosyl-L-methionine + Tetrahydropteroyltri-L-glutamate -> S-Adenosyl-homocysteine + H+ + 5-Methyltetrahydropteroyltri-L-glutamate  (cytosol_0)
   Genes: Vibrio_splendidus_S51_bc46__testmultiplegenomes.RAST.CDS.1799 or Vibrio_splendidus_S51_bc46__testmultiplegenomes.RAST.CDS.2014

201. diacylglycerol kinase (n-C14:1), EC 2.7.1.107
   ATP + 1,2-Diacyl-sn-glycerol ditetradec-7-enoyl -> ADP + 1,2-ditetradec-7-enoyl-sn-glycerol 3-phosphate  (cytosol_0)
   Genes: Vibrio_splendidus_S51_bc46__testmultiplegenomes.RAST.CDS.3037 or Vibrio_splendidus_S51_bc46__testmultiplegenomes.RAST.CDS.174

202. CDP-diacylglycerol synthetase (n-C14:1), EC 2.7.7.41
   CTP + 1,2-ditetradec-7-enoyl-sn-glycerol 3-phosphate -> PPi + H+ + CDP-1,2-ditetradec-7-enoylglycerol  (cytosol_0)
   Genes: Vibrio_splendidus_S51_bc46__testmultiplegenomes.RAST.CDS.2420

203. anteisoheptadecanoyl-Diacylglycerol kinase, EC 2.7.1.107
   ATP + 1,2-Dianteisoheptadecanoyl-sn-glycerol <-> ADP + 1,2-dianteisoheptadecanoyl-sn-glycerol 3-phosphate  (cytosol_0)
   Genes: Vibrio_splendidus_S51_bc46__testmultiplegenomes.RAST.CDS.3037 or Vibrio_splendidus_S51_bc46__testmultiplegenomes.RAST.CDS.174

204. anteisoheptadecanoyl-phosphatidate cytidylyltransferase, EC 2.7.7.41
   CTP + 1,2-dianteisoheptadecanoyl-sn-glycerol 3-phosphate -> PPi + H+ + CDP-1,2-dianteisoheptadecanoylglycerol  (cytosol_0)
   Genes: Vibrio_splendidus_S51_bc46__testmultiplegenomes.RAST.CDS.2420

205. 5-methyl-3-hydroxy-hexanoyl-ACP hydro-lyase, EC 4.2.1.0
   5-methyl-3-hydroxy-hexanoyl-ACP <-> H2O + 5-methyl-trans-hex-2-enoyl-ACP  (cytosol_0)
   Genes: Vibrio_splendidus_S51_bc46__testmultiplegenomes.RAST.CDS.2414 or Vibrio_splendidus_S51_bc46__testmultiplegenomes.RAST.CDS.1689

206. 7-methyl-3-hydroxy-octanoyl-ACP hydro-lyase, EC 4.2.1.0
   7-methyl-3-hydroxy-octanoyl-ACP <-> H2O + 7-methyl-trans-oct-2-enoyl-ACP  (cytosol_0)
   Genes: Vibrio_splendidus_S51_bc46__testmultiplegenomes.RAST.CDS.2414 or Vibrio_splendidus_S51_bc46__testmultiplegenomes.RAST.CDS.1689

207. arsenate reductase
   2 GSH + H+ + Arsenate <-> H2O + Oxidized glutathione + Arsenite  (cytosol_0)
   Genes: Vibrio_splendidus_S51_bc46__testmultiplegenomes.RAST.CDS.4570

208. ATP L selenomethione S adenosyltransferase, EC 2.5.1.6
   H2O + ATP + Selenomethionine -> Phosphate + PPi + H+ + Se-Adenosylselenomethionine  (cytosol_0)
   Genes: Vibrio_splendidus_S51_bc46__testmultiplegenomes.RAST.CDS.2722

209. NAD kinase (dTTP), EC 2.7.1.23
   NAD + TTP -> NADP + H+ + dTDP  (cytosol_0)
   Genes: Vibrio_splendidus_S51_bc46__testmultiplegenomes.RAST.CDS.656

210. methionyl aminopeptidase
   H2O + gly-pro-L -> Glycine + L-Proline  (cytosol_0)
   Genes: Vibrio_splendidus_S51_bc46__testmultiplegenomes.RAST.CDS.2426 or Vibrio_splendidus_S51_bc46__testmultiplegenomes.RAST.CDS.2890 or Vibrio_splendidus_S51_bc46__testmultiplegenomes.RAST.CDS.1699 or Vibrio_splendidus_S51_bc46__testmultiplegenomes.RAST.CDS.2777 or Vibrio_splendidus_S51_bc46__testmultiplegenomes.RAST.CDS.2890 or Vibrio_splendidus_S51_bc46__testmultiplegenomes.RAST.CDS.605

211. proline oxidase, EC 1.5.1.2
   L-Proline + Ubiquinone-8 -> H+ + 1-Pyrroline-5-carboxylate + Ubiquinol-8  (cytosol_0)
   Genes: Vibrio_splendidus_S51_bc46__testmultiplegenomes.RAST.CDS.4199

212. FACOAL150(anteiso), EC 6.2.1.3
   ATP + CoA + fa4 -> PPi + AMP + fa4coa  (cytosol_0)
   Genes: Vibrio_splendidus_S51_bc46__testmultiplegenomes.RAST.CDS.396 or Vibrio_splendidus_S51_bc46__testmultiplegenomes.RAST.CDS.3379 or Vibrio_splendidus_S51_bc46__testmultiplegenomes.RAST.CDS.2293 or Vibrio_splendidus_S51_bc46__testmultiplegenomes.RAST.CDS.2550

213. 3-hydroxyacyl-[acyl-carrier-protein] dehydratase (n-C4:0), EC 4.2.1.58
   (R)-3-Hydroxyacyl-[acyl-carrier protein] <-> H2O + But-2-enoyl-[acyl-carrier protein]  (cytosol_0)
   Genes: Vibrio_splendidus_S51_bc46__testmultiplegenomes.RAST.CDS.1689

214. isopentadecanoyl-Diacylglycerol kinase, EC 2.7.1.107
   ATP + 1,2-Diisopentadecanoyl-sn-glycerol <-> ADP + 1,2-diisopentadecanoyl-sn-glycerol 3-phosphate  (cytosol_0)
   Genes: Vibrio_splendidus_S51_bc46__testmultiplegenomes.RAST.CDS.3037 or Vibrio_splendidus_S51_bc46__testmultiplegenomes.RAST.CDS.174

215. isopentadecanoyl-phosphatidate cytidylyltransferase, EC 2.7.7.41
   CTP + 1,2-diisopentadecanoyl-sn-glycerol 3-phosphate -> PPi + H+ + CDP-1,2-diisopentadecanoylglycerol  (cytosol_0)
   Genes: Vibrio_splendidus_S51_bc46__testmultiplegenomes.RAST.CDS.2420